Propanoate metabolism in Bacillus cecembensis DSM 21993
Subsystem of EMBL GEMs Bacillus cecembensis DSM 21993, a genome-scale metabolic model of Bacillus cecembensis DSM 21993. It holds 3 reactions and 5 genes.
The model file names no subsystems; reactions are grouped by the subsystem or pathway that their identifiers have in BiGG, VMH, KEGG or MetaCyc, so a group may be only a fragment of its pathway.

- ATP + CoA + Propionate (n-C3:0) => AMP + Propanoyl-CoA + Diphosphate in the cytosol. Acetyl-CoA synthase (propionate) (EC 6.2.1.17), encoded by WP_083493773.1.
- ATP + Bicarbonate + Propanoyl-CoA => ADP + H+ + (S)-Methylmalonyl-CoA + Phosphate in the cytosol. Propionyl-CoA carboxylase (EC 6.4.1.3), encoded by WP_057985769.1 or WP_057987845.1 or (WP_057985767.1 and WP_057987845.1).
- CoA + NAD+ + (S)-Methylmalonate semialdehyde => CO2 + NADH + Propanoyl-CoA in the cytosol. (S)-Methylmalonate semialdehyde:NAD+ oxidoreductase (CoA-propanoylating) (EC 1.2.1.27), encoded by WP_057982722.1.